Organism: Allobosea caraganae. Proteins placed by automatic annotation (unreviewed entries).

Sub-pathway: L-homocysteine from O-succinyl-L-homoserine
Step 1 of 1. Genes: metZ (DWE98_08050, A0A370L8S6)
  O-succinyl-L-homoserine + hydrogen sulfide = L-homocysteine + succinate [RHEA:27826]

Sub-pathway: L-homoserine from L-aspartate
Step 1 of 3: aspartate kinase (EC 2.7.2.4). Genes: DWE98_13560 (A0A370L6E7)
  L-aspartate + ATP = 4-phospho-L-aspartate + ADP [RHEA:23776]
Step 2 of 3: aspartate-semialdehyde dehydrogenase (EC 1.2.1.11). Genes: asd (DWE98_18515, A0A370L2F7)
  L-aspartate 4-semialdehyde + phosphate + NADP(+) = 4-phospho-L-aspartate + NADPH + H(+) [RHEA:24284]

Sub-pathway: L-methionine from L-homocysteine (MetH route)
Step 1 of 1: methionine synthase (EC 2.1.1.13). Genes: DWE98_00415 (A0A370LAW4)
  (6S)-5-methyl-5,6,7,8-tetrahydrofolate + L-homocysteine = (6S)-5,6,7,8-tetrahydrofolate + L-methionine [RHEA:11172]

Sub-pathway: O-acetyl-L-homoserine from L-homoserine
Step 1 of 1: homoserine O-acetyltransferase (EC 2.3.1.31). Genes: metXA (DWE98_26335, A0A370KYU0)
  L-homoserine + acetyl-CoA = O-acetyl-L-homoserine + CoA [RHEA:13701]

Not placed at a step:
Other members. Genes: DWE98_12810 (A0A370L6X4)

Pathway: L-methionine biosynthesis via de novo pathway (amino-acid biosynthesis) in Allobosea caraganae.
